Organism: Carpinus fangiana
Source: MapMan bin assignment (PLAZA 5.0)

Class-I glucosidase I (2):
Cfa009333, Cfa024667

Alpha-1,4-fucosyltransferase (1):
Cfa013840

Class-II glucosidase II heterodimer (2):
Cfa009535, Cfa002191

Class-I alpha-mannosidase I (1):
Cfa002139

Class-II alpha-mannosidase II (1):
Cfa007480

Transferase (2):
Cfa005369, Cfa005368

Subgroup 7 (1):
Cfa014228

Beta-1,2-xylosyltransferase (1):
Cfa020245

Alpha-1,3-fucosyltransferase (1):
Cfa004534

Beta-1,3-galactosyltransferase (1):
Cfa008974

MapMan bin: Protein modification > glycosylation > N-linked glycosylation > complex N-glycan maturation
Identifier: 18.1.1.6
Parent bin: Protein modification > glycosylation > N-linked glycosylation
Child terms with annotated genes: Protein modification > glycosylation > N-linked glycosylation > complex N-glycan maturation > class-I glucosidase I (2); Protein modification > glycosylation > N-linked glycosylation > complex N-glycan maturation > alpha-1,4-fucosyltransferase (1); Protein modification > glycosylation > N-linked glycosylation > complex N-glycan maturation > class-II glucosidase II heterodimer (2); Protein modification > glycosylation > N-linked glycosylation > complex N-glycan maturation > class-I alpha-mannosidase I (1); Protein modification > glycosylation > N-linked glycosylation > complex N-glycan maturation > class-II alpha-mannosidase II (1); Protein modification > glycosylation > N-linked glycosylation > complex N-glycan maturation > N-acetylglucosamine transferase (GnT-I) (2); Protein modification > glycosylation > N-linked glycosylation > complex N-glycan maturation > N-acetylglucosaminyltransferase (GnT-II) (1); Protein modification > glycosylation > N-linked glycosylation > complex N-glycan maturation > beta-1,2-xylosyltransferase (1); Protein modification > glycosylation > N-linked glycosylation > complex N-glycan maturation > alpha-1,3-fucosyltransferase (1); Protein modification > glycosylation > N-linked glycosylation > complex N-glycan maturation > beta-1,3-galactosyltransferase (1)
